Organism: Arabidopsis thaliana
Source: MapMan bin assignment (MapMan store resource 532)

Genes assigned to this bin (4):
- AT1G26200 (TRAM, LAG1 and CLN8 (TLC) lipid-sensing domain containing protein)
- LAG1 (TRAM, LAG1 and CLN8 (TLC) lipid-sensing domain containing protein)
- LAG13 (LAG1 longevity assurance-like protein)
- LOH2 (LAG1 homologue 2)

MapMan bin: Lipid metabolism > sphingolipid metabolism > ceramide biosynthesis > ceramide synthase (LOH)
Identifier: 5.4.1.5
Parent bin: Lipid metabolism > sphingolipid metabolism > ceramide biosynthesis
